Selenocysteinyl-tRNA(Sec) biosynthesis in Caballeronia temeraria

Class: Aminoacyl-tRNA biosynthesis. Proteins placed by automatic annotation (unreviewed entries).

Sub-pathway: L-seryl-tRNA(Sec) from L-serine and tRNA(Sec)
Step 1 of 1: serine--tRNA ligase (EC 6.1.1.11). Genes: serS (AWB76_00155, A0A157Z430)
  tRNA(Sec) + L-serine + ATP = L-seryl-tRNA(Sec) + AMP + diphosphate + H(+) [RHEA:42580]
  tRNA(Ser) + L-serine + ATP = L-seryl-tRNA(Ser) + AMP + diphosphate + H(+) [RHEA:12292]

Sub-pathway: selenocysteinyl-tRNA(Sec) from L-seryl-tRNA(Sec) (bacterial route)
Step 1 of 1: L-seryl-tRNA(Sec) selenium transferase (EC 2.9.1.1). Genes: selA (AWB76_06260, A0A158D0J0)
  L-seryl-tRNA(Sec) + selenophosphate + H(+) = L-selenocysteinyl-tRNA(Sec) + phosphate [RHEA:22728]
